Organism: Pseudoselenomonas ruminis. Proteins placed by automatic annotation (unreviewed entries).

Sub-pathway: ppGpp from GTP
Step 1 of 2: GTP diphosphokinase (EC 2.7.6.5). Genes: FZ040_01220 (A0A5D6WCJ4)
  GTP + ATP = guanosine 3'-diphosphate 5'-triphosphate + AMP [RHEA:22088]

Not placed at a step:
Other members. Genes: FZ040_07890 (A0A5D6W284)

Pathway: ppGpp biosynthesis (purine metabolism) in Pseudoselenomonas ruminis.
